A KEGG organism pathway
Organism: Globicephala melas (long-finned pilot whale) (Eukaryotes > Animals > Mammals > Artiodactyla)
Derived from the reference map by orthology, which does not show that the pathway is active here.

Interactions and regulation (reference wiring, genes placed by orthology):
  HIF1A induces expression of CD274.
  EGF activates EGFR.
  EGFR activates HRAS/KRAS/NRAS and PIK3CA group (PIK3CA, PIK3CB, PIK3CD, PIK3R1, PIK3R3, PIK3R2).
  PIK3CA group activates Phosphatidylinositol-3,4,5-trisphosphate.
  Phosphatidylinositol-3,4,5-trisphosphate activates AKT3/AKT2/AKT1.
  AKT3/AKT2/AKT1 activates CHUK/IKBKB/IKBKG by phosphorylation.
  AKT3/AKT2/AKT1 indirectly activates MTOR.
  MTOR activates RPS6KB2/RPS6KB1 by phosphorylation.
  CHUK/IKBKB/IKBKG phosphorylates NFKBIB/NFKBIA.
  NFKBIB/NFKBIA dissociates from NFKB1/RELA.
  NFKB1/RELA induces expression of CD274.
  HRAS/KRAS/NRAS activates RAF1.
  RAF1 activates MAP2K1/MAP2K2 by phosphorylation.
  MAP2K1/MAP2K2 activates MAPK1/MAPK3 by phosphorylation.
  MAPK1/MAPK3 activates FOS/JUN.
  FOS/JUN induces expression of CD274.
  PTEN has lost its interaction with Phosphatidylinositol-3,4,5-trisphosphate.
  IFNG activates IFNGR1/IFNGR2.
  IFNGR1/IFNGR2 activates HRAS/KRAS/NRAS, PIK3CA group and JAK1/115863861 [JAK2].
  JAK1/115863861 [JAK2] activates STAT1/STAT3 by phosphorylation.
  STAT1/STAT3 induces expression of CD274.
  TLR2/TLR4/115858941 [TLR9] activates the complex of MYD88 + TIRAP and the complex of TICAM1 + TICAM2.
  The complex of MYD88 + TIRAP indirectly activates TRAF6.
  TRAF6 indirectly activates MAP2K1/MAP2K2.
  MAPK1/MAPK3 activates NFATC1/NFATC2/NFATC3.
  NFATC1/NFATC2/NFATC3 induces expression of CD274.
  The complex of TICAM1 + TICAM2 indirectly activates CHUK/IKBKB/IKBKG.
  NFKB1/RELA dissociates from NFKBIB/NFKBIA.
  CD274 activates PDCD1.
  PDCD1 binds PTPN6/PTPN11/115857865 [PTPN11].
  PTPN6/PTPN11/115857865 [PTPN11] indirectly induces expression of BATF/BATF2/BATF3.
  PTPN6/PTPN11/115857865 [PTPN11] indirectly inhibits CSNK2A1/CSNK2A2/CSNK2B.
  PTPN6/PTPN11/115857865 [PTPN11] inhibits PRKCQ.
  PTPN6/PTPN11/115857865 [PTPN11] inhibits PIK3CA group, ZAP70 and MAPK1/MAPK3 by dephosphorylation.
  CSNK2A1/CSNK2A2/CSNK2B inhibits PTEN.
  PTEN inhibits Phosphatidylinositol-3,4,5-trisphosphate by dephosphorylation.
  ZAP70 activates LAT by phosphorylation.
  LAT binds PLCG1.
  PLCG1 activates D-myo-Inositol 1,4,5-trisphosphate and Diacylglycerol.
  Diacylglycerol activates RASGRP1.
  RASGRP1 activates HRAS/KRAS/NRAS.
  MAPK1/MAPK3 activates FOS/JUN by phosphorylation.
  AKT3/AKT2/AKT1 activates JUN.
  JUN activates FOS/JUN.
  PRKCQ activates NFKB1/RELA.
  CD4 binds LCK.
  LCK activates ZAP70 by phosphorylation.
  CD247 indirectly activates PIK3CA group.
  CD247 activates MAP3K3.
  MAP3K3 activates MAP2K3 and MAP2K6 by phosphorylation.
  MAP2K6 activates MAPK11 group (MAPK11, MAPK12, MAPK13, MAPK14) by phosphorylation.
  MAP2K3 activates MAPK11 group by phosphorylation.
  Calcium cation activates PPP3CC group (PPP3CC, PPP3CB, PPP3CA, PPP3R1) and RASGRP1.
  PPP3CC group activates NFATC2/NFATC1/NFATC3 by dephosphorylation.
  CD28 activates PIK3CA group and PRKCQ.

Genes:
  PIK3CA (115856680): (RefSeq) phosphatidylinositol 4,5-bisphosphate 3-kinase catalytic subunit alpha isoform [K00922; EC 2.7.1.153]
  PIK3CB (115862047): (RefSeq) phosphatidylinositol 4,5-bisphosphate 3-kinase catalytic subunit beta isoform isoform X1 [K00922; EC 2.7.1.153]
  PIK3CD (115864996): (RefSeq) phosphatidylinositol 4,5-bisphosphate 3-kinase catalytic subunit delta isoform isoform X1 [K00922; EC 2.7.1.153]
  PTEN (115857731): phosphatidylinositol-3,4,5-trisphosphate 3-phosphatase and dual-specificity protein phosphatase PTEN [K01110; EC 3.1.3.16, 3.1.3.48, 3.1.3.67]
  PLCG1 (115845534): (RefSeq) 1-phosphatidylinositol 4,5-bisphosphate phosphodiesterase gamma-1 isoform X1 [K01116; EC 3.1.4.11]
  NFKB1 (115846416): nuclear factor NF-kappa-B p105 subunit [K02580]
  NFKBIB (115862461): NF-kappa-B inhibitor beta [K02581]
  PIK3R1 (115846155): (RefSeq) phosphatidylinositol 3-kinase regulatory subunit alpha isoform X1 [K02649]
  PIK3R3 (115860360): (RefSeq) phosphatidylinositol 3-kinase regulatory subunit gamma isoform X1 [K02649]
  PIK3R2 (115865378): (RefSeq) phosphatidylinositol 3-kinase regulatory subunit beta isoform X1 [K02649]
  HRAS (115849552): (RefSeq) GTPase HRas isoform X1 [K02833]
  CSNK2A1 (115839374): casein kinase II subunit alpha [K03097; EC 2.7.11.1]
  CSNK2A2 (115847852): casein kinase II subunit alpha [K03097; EC 2.7.11.1]
  CSNK2B (115849448): casein kinase II subunit beta [K03115]
  TRAF6 (115857534): (RefSeq) TNF receptor-associated factor 6 isoform X1 [K03175; EC 2.3.2.27]
  PPP3CC (115840115): serine/threonine-protein phosphatase 2B catalytic subunit [K04348; EC 3.1.3.16]
  PPP3CB (115856381): serine/threonine-protein phosphatase 2B catalytic subunit [K04348; EC 3.1.3.16]
  PPP3CA (115858048): serine/threonine-protein phosphatase 2B catalytic subunit [K04348; EC 3.1.3.16]
  RASGRP1 (115845303): RAS guanyl-releasing protein 1 [K04350]
  EGF (115857342): epidermal growth factor [K04357]
  EGFR (115860975): epidermal growth factor receptor [K04361; EC 2.7.10.1]
  RAF1 (115844121): RAF proto-oncogene serine/threonine-protein kinase [K04366; EC 2.7.11.1]
  MAP2K1 (115862891): mitogen-activated protein kinase kinase 1 [K04368; EC 2.7.12.2]
  MAP2K2 (115865036): mitogen-activated protein kinase kinase 2 [K04369; EC 2.7.12.2]
  MAPK1 (115841907): mitogen-activated protein kinase 1/3 [K04371; EC 2.7.11.24]
  MAPK3 (115861165): mitogen-activated protein kinase 1/3 [K04371; EC 2.7.11.24]
  FOS (115839720): (RefSeq) protein c-Fos [K04379]
  MAP3K3 (115845460): mitogen-activated protein kinase kinase kinase 3 [K04421; EC 2.7.11.25]
  MAP2K3 (115855723): mitogen-activated protein kinase kinase 3 [K04432; EC 2.7.12.2]
  MAP2K6 (115842766): mitogen-activated protein kinase kinase 6 [K04433; EC 2.7.12.2]
  MAPK11 (115852631): p38 MAP kinase [K04441; EC 2.7.11.24]
  MAPK12 (115852632): p38 MAP kinase [K04441; EC 2.7.11.24]
  MAPK13 (115860778): p38 MAP kinase [K04441; EC 2.7.11.24]
  MAPK14 (115860779): p38 MAP kinase [K04441; EC 2.7.11.24]
  NFATC1 (115859354): nuclear factor of activated T-cells, cytoplasmic 1 [K04446]
  115863861: Janus kinase 2 [K04447; EC 2.7.10.2]
  JUN (115860470): transcription factor AP-1 [K04448]
  AKT3 (115859512): RAC serine/threonine-protein kinase [K04456; EC 2.7.11.1]
  AKT2 (115862431): RAC serine/threonine-protein kinase [K04456; EC 2.7.11.1]
  AKT1 (115867161): RAC serine/threonine-protein kinase [K04456; EC 2.7.11.1]
  CHUK (115857890): inhibitor of nuclear factor kappa-B kinase subunit alpha [K04467; EC 2.7.11.10]
  IFNG (115858733): (RefSeq) interferon gamma [K04687]
  RPS6KB2 (115840455): ribosomal protein S6 kinase beta [K04688; EC 2.7.11.1]
  RPS6KB1 (115866357): ribosomal protein S6 kinase beta [K04688; EC 2.7.11.1]
  STAT3 (115843678): signal transducer and activator of transcription 3 [K04692]
  MYD88 (115838903): myeloid differentiation primary response protein MyD88 [K04729]
  NFKBIA (115852219): (RefSeq) NF-kappa-B inhibitor alpha [K04734]
  RELA (115840531): transcription factor p65 [K04735]
  IFNGR1 (115851403): interferon gamma receptor 1 [K05132]
  IFNGR2 (115865779): interferon gamma receptor 2 [K05133]
  TIRAP (115844095): toll-interleukin 1 receptor (TIR) domain-containing adaptor protein [K05403]
  TICAM2 (115860234): TRIF-related adaptor molecule [K05409]
  PTPN6 (115841010): tyrosine-protein phosphatase non-receptor type 6 [K05697; EC 3.1.3.48]
  TICAM1 (115865059): toll-like receptor adapter molecule 1 [K05842]
  LCK (115860803): lymphocyte cell-specific protein tyrosine kinase [K05856; EC 2.7.10.2]
  PPP3R1 (115864050): serine/threonine-protein phosphatase 2B regulatory subunit [K06268]
  CD3D (115842830): T-cell surface glycoprotein CD3 delta chain [K06450]
  CD3G (115842841): T-cell surface glycoprotein CD3 gamma chain [K06452]
  CD247 (115863095): CD3Z antigen, zeta polypeptide [K06453]
  CD4 (115841026): T-cell surface glycoprotein CD4 [K06454]
  CD28 (115851815): CD28 antigen [K06470]
  PDCD1 (115849245): programmed cell death protein 1 [K06744]
  CD274 (115863870): programmed cell death 1 ligand 1 [K06745]
  MTOR (115864626): (RefSeq) serine/threonine-protein kinase mTOR [K07203; EC 2.7.11.1]
  IKBKB (115840814): inhibitor of nuclear factor kappa-B kinase subunit beta [K07209; EC 2.7.11.10]
  IKBKG (115850280): inhibitor of nuclear factor kappa-B kinase subunit gamma [K07210]
  PTPN11 (115855332): tyrosine-protein phosphatase non-receptor type 11 [K07293; EC 3.1.3.48]
  115857865: tyrosine-protein phosphatase non-receptor type 11 [K07293; EC 3.1.3.48]
  ZAP70 (115843144): tyrosine-protein kinase ZAP-70 [K07360; EC 2.7.10.2]
  LAT (115861138): linker for activation of T cells family member 1 [K07362]
  KRAS (115839163): (RefSeq) GTPase KRas isoform X2 [K07827]
  NRAS (115859783): (RefSeq) GTPase NRas [K07828]
  HIF1A (115852370): hypoxia-inducible factor 1 alpha [K08268]
  BATF (115839722): ATF-like basic leucine zipper transcriptional factor [K09034]
  BATF2 (115840567): ATF-like basic leucine zipper transcriptional factor [K09034]
  BATF3 (115861827): ATF-like basic leucine zipper transcriptional factor [K09034]
  TLR2 (115864496): (RefSeq) toll-like receptor 2 [K10159]
  TLR4 (115854536): (RefSeq) toll-like receptor 4 isoform X1 [K10160]
  115858941: toll-like receptor 9 [K10161]
  JAK1 (115858221): Janus kinase 1 [K11217; EC 2.7.10.2]
  STAT1 (115847682): signal transducer and activator of transcription 1 [K11220]
  NFATC2 (115843233): nuclear factor of activated T-cells, cytoplasmic 2 [K17332]
  NFATC3 (115856910): nuclear factor of activated T-cells, cytoplasmic 3 [K17333]
  PRKCQ (115842216): novel protein kinase C theta type [K18052; EC 2.7.11.13]

This pathway is PD-L1 expression and PD-1 checkpoint pathway in cancer - Globicephala melas (long-finned pilot whale).
KEGG pathway gmf05235
Class: Human Diseases > Cancer: overview
